Carbohydrate-active enzymes of one genome, by CAZy family (locus or protein name [GenBank protein]).
Glycoside Hydrolases (GH) in 30 proteins; GlycosylTransferases (GT) in 64 proteins; Polysaccharide Lyases (PL) in 4 proteins; Carbohydrate Esterases (CE) in 6 proteins; Carbohydrate-Binding Modules (CBM) in 4 proteins

GH5
  FsymDg_2977 [AEH10294.1]
GH6
  FsymDg_0880 [AEH08390.1]
  FsymDg_1544 [AEH09004.1]
  FsymDg_1546 [AEH09006.1]
GH13
  FsymDg_1484 (probable fragment) [AEH08946.1]
  FsymDg_1848 (possible fragment) [AEH09291.1]
  FsymDg_2572 [AEH09935.1]
  FsymDg_3814 [AEH11091.1]
  FsymDg_3815 [AEH11092.1]
GH15
  FsymDg_1759 [AEH09208.1]
  FsymDg_0723 [AEH08243.1]
GH16
  FsymDg_3872 [AEH11149.1]
GH23
  FsymDg_3566 [AEH10845.1]
  FsymDg_4485 [AEH11733.1]
  FsymDg_1276 [AEH08761.1]
GH25
  FsymDg_3982 [AEH11257.1]
GH57
  FsymDg_3788 [AEH11065.1]
GH63
  FsymDg_3597 [AEH10876.1]
GH65
  FsymDg_0627 [AEH08153.1]
GH77
  FsymDg_1490 [AEH08952.1]
GH113
  FsymDg_2979 [AEH10296.1]
GHnc
  FsymDg_0523 [AEH08066.1]
  FsymDg_0607 [AEH08133.1]
  FsymDg_0608 [AEH08134.1]
  FsymDg_2255 [AEH09655.1]
  FsymDg_2437 [AEH09815.1]
  FsymDg_3503 [AEH10787.1]
GT1
  FsymDg_1322 [AEH08802.1]
GT2
  FsymDg_0298 [AEH07870.1]
  FsymDg_0420 [AEH07977.1]
  FsymDg_0656 [AEH08181.1]
  FsymDg_0727 (probable fragment) [AEH08247.1]
  FsymDg_0812 [AEH08325.1]
  FsymDg_0823 [AEH08335.1]
  FsymDg_0824 [AEH08336.1]
  FsymDg_1051 [AEH08554.1]
  FsymDg_1058 [AEH08561.1]
  FsymDg_1071 [AEH08573.1]
  FsymDg_1084 [AEH08586.1]
  FsymDg_1502 [AEH08963.1]
  FsymDg_1542 [AEH09002.1]
  FsymDg_1672 [AEH09124.1]
  FsymDg_2256 [AEH09656.1]
  FsymDg_2320 [AEH09708.1]
  FsymDg_2376 [AEH09761.1]
  FsymDg_2778 [AEH10115.1]
  FsymDg_3045 [AEH10357.1]
  FsymDg_3085 [AEH10397.1]
  FsymDg_4396 [AEH11649.1]
  FsymDg_4400 [AEH11653.1]
  FsymDg_0703 [AEH08226.1]
  FsymDg_1380 [AEH08852.1]
  FsymDg_2978 [AEH10295.1]
  FsymDg_4451 [AEH11700.1]
GT4
  FsymDg_0478 [AEH08022.1]
  FsymDg_0819 [AEH08331.1]
  FsymDg_0822 [AEH08334.1]
  FsymDg_1049 [AEH08552.1]
  FsymDg_1059 [AEH08562.1]
  FsymDg_1069 [AEH08571.1]
  FsymDg_1070 [AEH08572.1]
  FsymDg_1505 [AEH08966.1]
  FsymDg_1680 [AEH09132.1]
  FsymDg_1687 [AEH09138.1]
  FsymDg_1695 [AEH09145.1]
  FsymDg_1776 [AEH09223.1]
  FsymDg_1777 [AEH09224.1]
  FsymDg_2557 [AEH09920.1]
  FsymDg_3159 [AEH10468.1]
  FsymDg_4081 [AEH11352.1]
  FsymDg_1050 [AEH08553.1]
  FsymDg_1673 [AEH09125.1]
  FsymDg_2322 [AEH09710.1]
GT9
  FsymDg_0224 [AEH07796.1]
GT20
  FsymDg_2186 [AEH09596.1]
  FsymDg_4431 [AEH11681.1]
  FsymDg_3456 (fragment) [AEH10747.1]
GT28
  FsymDg_3103 [AEH10412.1]
  FsymDg_4185 [AEH11450.1]
GT35
  FsymDg_3799 [AEH11076.1]
GT39
  FsymDg_0730 [AEH08249.1]
GT51
  FsymDg_1094 [AEH08595.1]
  FsymDg_4324 [AEH11581.1]
  FsymDg_4528 [AEH11776.1]
GT81
  FsymDg_4436 [AEH11686.1]
GT87
  FsymDg_4433 [AEH11683.1]
GT119
  FsymDg_3105 [AEH10414.1]
  FsymDg_1528 [AEH08988.1]
  FsymDg_0175 [AEH07748.1]
GT121
  FsymDg_2329 [AEH09717.1]
PL12
  FsymDg_1685 [AEH09136.1]
PL14
  FsymDg_0652 [AEH08177.1]
PL31
  FsymDg_0658 (fragment) [AEH08183.1]
  FsymDg_4150 [AEH11420.1]
CE4
  FsymDg_1442 [AEH08910.1]
  FsymDg_3084 [AEH10396.1]
  FsymDg_2093 [AEH09514.1]
CE4+GT2
  FsymDg_0054 [AEH07641.1]
CE14
  FsymDg_0775 [AEH08290.1]
  FsymDg_0838 [AEH08350.1]
CBM48+GH13
  FsymDg_3795 [AEH11072.1]
  FsymDg_3817 [AEH11094.1]
  FsymDg_2571 [AEH09934.1]
CBM50
  FsymDg_1110 [AEH08610.1]

Together, these records describe Frankia symbiont of Datisca glomerata 4085684.